A KEGG organism pathway
Organism: Knoellia sp. S7-12 (Prokaryotes > Bacteria > Actinomycetota > Knoellia)
The steps and any description are KEGG's general ones. This genome's genes are matched to them by orthology.
Only part of this genome's gene assignments is listed here.

## Genes
  prcA (V6K52_10365): proteasome alpha subunit [K03432; EC 3.4.25.1]
  prcB (V6K52_10360): proteasome beta subunit [K03433; EC 3.4.25.1]
  arc (V6K52_10325): proteasome-associated ATPase [K13527]

This pathway is Proteasome - Knoellia sp. S7-12.
KEGG pathway kno03050
Class: Genetic Information Processing > Folding, sorting and degradation

The proteasome is a protein-destroying apparatus involved in many essential cellular functions, such as regulation of cell cycle, cell differentiation, signal transduction pathways, antigen processing for appropriate immune responses, stress signaling, inflammatory responses, and apoptosis. It is capable of degrading a variety of cellular proteins in a rapid and timely fashion and most substrate proteins are modified by ubiquitin before their degradation by the proteasome. The proteasome is a large protein complex consisting of a proteolytic core called the 20S particle and ancillary factors that regulate its activity in various ways. The most common form is the 26S proteasome containing one 20S core particle and two 19S regulatory particles that enable the proteasome to degrade ubiquitinated proteins by an ATP-dependent mechanism. Another form is the immunoproteasome containing two 11S regulatory particles, PA28 alpha and PA28 beta, which are induced by interferon gamma under the conditions of intensified immune response. Other regulatory particles include PA28 gamma and PA200. Although PA28 gamma also belongs to a family of activators of the 20S proteasome, it is localized within the nucleus and forms a homoheptamer. PA28 gamma has been implicated in the regulation of cell cycle progression and apoptosis. PA200 has been identified as a large nuclear protein that stimulates proteasomal hydrolysis of peptides.
